Organism: Fragaria vesca
Source: PlantRegMap (part 2 of 2)
Method: promoter scan with the factor's binding motif, no further support

Genes with the motif in their promoter, continued:
gene08637-v1.0-hybrid, gene13810-v1.0-hybrid, gene06801-v1.0-hybrid, gene29803-v1.0-hybrid, gene28648-v1.0-hybrid, gene12916-v1.0-hybrid, gene08373-v1.0-hybrid, gene04485-v1.0-hybrid, gene19885-v1.0-hybrid, gene16010-v1.0-hybrid, gene12922-v1.0-hybrid, gene11380-v1.0-hybrid, gene13432-v1.0-hybrid, gene34191-v1.0-hybrid, gene14093-v1.0-hybrid, gene04256-v1.0-hybrid, gene21615-v1.0-hybrid, gene05957-v1.0-hybrid, gene20007-v1.0-hybrid, gene01260-v1.0-hybrid, gene09794-v1.0-hybrid, gene13609-v1.0-hybrid, gene24553-v1.0-hybrid, gene30196-v1.0-hybrid, gene18384-v1.0-hybrid,
gene09950-v1.0-hybrid, gene09633-v1.0-hybrid, gene00117-v1.0-hybrid, gene08243-v1.0-hybrid, gene13632-v1.0-hybrid, gene18185-v1.0-hybrid, gene05012-v1.0-hybrid, gene32527-v1.0-hybrid, gene02172-v1.0-hybrid, gene31187-v1.0-hybrid, gene08501-v1.0-hybrid, gene01890-v1.0-hybrid, gene20525-v1.0-hybrid, gene25476-v1.0-hybrid, gene15677-v1.0-hybrid, gene10034-v1.0-hybrid, gene26879-v1.0-hybrid, gene22679-v1.0-hybrid, gene10115-v1.0-hybrid, gene03382-v1.0-hybrid, gene10792-v1.0-hybrid, gene23561-v1.0-hybrid, gene00481-v1.0-hybrid, gene22737-v1.0-hybrid, gene12915-v1.0-hybrid,
gene17366-v1.0-hybrid, gene11020-v1.0-hybrid, gene06569-v1.0-hybrid, gene21760-v1.0-hybrid, gene34476-v1.0-hybrid, gene12329-v1.0-hybrid, gene30718-v1.0-hybrid, gene30831-v1.0-hybrid, gene02373-v1.0-hybrid, gene12016-v1.0-hybrid, gene35206-v1.0-hybrid, gene29089-v1.0-hybrid, gene30586-v1.0-hybrid, gene21927-v1.0-hybrid, gene08022-v1.0-hybrid, gene08374-v1.0-hybrid, gene11548-v1.0-hybrid, gene21942-v1.0-hybrid, gene18799-v1.0-hybrid, gene14252-v1.0-hybrid, gene27302-v1.0-hybrid, gene27752-v1.0-hybrid, gene09370-v1.0-hybrid, gene16152-v1.0-hybrid, gene09271-v1.0-hybrid,
gene21376-v1.0-hybrid, gene09625-v1.0-hybrid, gene26602-v1.0-hybrid, gene06511-v1.0-hybrid, gene31448-v1.0-hybrid, gene10817-v1.0-hybrid, gene30442-v1.0-hybrid, gene18365-v1.0-hybrid, gene24103-v1.0-hybrid, gene25774-v1.0-hybrid, gene03062-v1.0-hybrid, gene34683-v1.0-hybrid, gene22818-v1.0-hybrid, gene25007-v1.0-hybrid, gene28458-v1.0-hybrid, gene03630-v1.0-hybrid, gene23162-v1.0-hybrid, gene15157-v1.0-hybrid, gene20383-v1.0-hybrid, gene10970-v1.0-hybrid, gene35197-v1.0-hybrid, gene29498-v1.0-hybrid, gene28154-v1.0-hybrid, gene03349-v1.0-hybrid, gene20524-v1.0-hybrid,
gene24384-v1.0-hybrid, gene24817-v1.0-hybrid, gene13037-v1.0-hybrid, gene06561-v1.0-hybrid, gene31718-v1.0-hybrid, gene21500-v1.0-hybrid, gene10774-v1.0-hybrid, gene07553-v1.0-hybrid, gene14534-v1.0-hybrid, gene15580-v1.0-hybrid, gene10167-v1.0-hybrid, gene01241-v1.0-hybrid, gene31329-v1.0-hybrid, gene18225-v1.0-hybrid, gene26079-v1.0-hybrid, gene25976-v1.0-hybrid, gene20378-v1.0-hybrid, gene22083-v1.0-hybrid, gene13197-v1.0-hybrid, gene28336-v1.0-hybrid, gene27402-v1.0-hybrid, gene04479-v1.0-hybrid, gene12838-v1.0-hybrid, gene05994-v1.0-hybrid, gene32638-v1.0-hybrid,
gene17686-v1.0-hybrid, gene21545-v1.0-hybrid, gene28216-v1.0-hybrid, gene00613-v1.0-hybrid, gene25748-v1.0-hybrid, gene21986-v1.0-hybrid, gene06744-v1.0-hybrid, gene09722-v1.0-hybrid, gene32231-v1.0-hybrid, gene09714-v1.0-hybrid, gene03680-v1.0-hybrid, gene05659-v1.0-hybrid, gene16631-v1.0-hybrid, gene11855-v1.0-hybrid, gene08474-v1.0-hybrid, gene27510-v1.0-hybrid, gene18803-v1.0-hybrid, gene20593-v1.0-hybrid, gene18712-v1.0-hybrid, gene30889-v1.0-hybrid, gene01351-v1.0-hybrid, gene25381-v1.0-hybrid, gene27672-v1.0-hybrid, gene13704-v1.0-hybrid, gene32035-v1.0-hybrid,
gene22784-v1.0-hybrid, gene23671-v1.0-hybrid, gene22979-v1.0-hybrid, gene34720-v1.0-hybrid, gene17868-v1.0-hybrid, gene08379-v1.0-hybrid, gene31014-v1.0-hybrid, gene18252-v1.0-hybrid, gene12693-v1.0-hybrid, gene12319-v1.0-hybrid, gene14707-v1.0-hybrid, gene17924-v1.0-hybrid, gene03492-v1.0-hybrid, gene27040-v1.0-hybrid, gene22566-v1.0-hybrid, gene32159-v1.0-hybrid, gene15804-v1.0-hybrid, gene15526-v1.0-hybrid, gene24501-v1.0-hybrid, gene06017-v1.0-hybrid, gene02472-v1.0-hybrid, gene21616-v1.0-hybrid, gene14895-v1.0-hybrid, gene20181-v1.0-hybrid, gene12990-v1.0-hybrid,
gene29743-v1.0-hybrid, gene29092-v1.0-hybrid, gene19761-v1.0-hybrid, gene23376-v1.0-hybrid, gene09110-v1.0-hybrid, gene31261-v1.0-hybrid, gene09896-v1.0-hybrid, gene04868-v1.0-hybrid, gene17970-v1.0-hybrid, gene12932-v1.0-hybrid, gene16092-v1.0-hybrid, gene03061-v1.0-hybrid, gene30503-v1.0-hybrid, gene22861-v1.0-hybrid, gene00699-v1.0-hybrid, gene19598-v1.0-hybrid, gene16582-v1.0-hybrid, gene02461-v1.0-hybrid, gene13308-v1.0-hybrid, gene13801-v1.0-hybrid, gene27359-v1.0-hybrid, gene31681-v1.0-hybrid, gene31489-v1.0-hybrid, gene23130-v1.0-hybrid, gene10077-v1.0-hybrid,
gene01326-v1.0-hybrid, gene06677-v1.0-hybrid, gene02561-v1.0-hybrid, gene32491-v1.0-hybrid, gene19827-v1.0-hybrid, gene34862-v1.0-hybrid, gene05075-v1.0-hybrid, gene20572-v1.0-hybrid, gene12143-v1.0-hybrid, gene11835-v1.0-hybrid, gene23728-v1.0-hybrid, gene21880-v1.0-hybrid, gene07531-v1.0-hybrid, gene05241-v1.0-hybrid, gene27639-v1.0-hybrid, gene28567-v1.0-hybrid, gene24882-v1.0-hybrid, gene20691-v1.0-hybrid, gene31245-v1.0-hybrid, gene12966-v1.0-hybrid, gene06023-v1.0-hybrid, gene25478-v1.0-hybrid, gene08568-v1.0-hybrid, gene28998-v1.0-hybrid, gene12113-v1.0-hybrid,
gene27058-v1.0-hybrid, gene00965-v1.0-hybrid, gene31156-v1.0-hybrid, gene26308-v1.0-hybrid, gene11215-v1.0-hybrid, gene01325-v1.0-hybrid, gene20421-v1.0-hybrid, gene26088-v1.0-hybrid, gene12501-v1.0-hybrid, gene19267-v1.0-hybrid, gene18251-v1.0-hybrid, gene05704-v1.0-hybrid, gene34631-v1.0-hybrid, gene12197-v1.0-hybrid, gene24360-v1.0-hybrid, gene01487-v1.0-hybrid, gene17887-v1.0-hybrid, gene05805-v1.0-hybrid, gene31978-v1.0-hybrid, gene32277-v1.0-hybrid, gene11213-v1.0-hybrid, gene17746-v1.0-hybrid, gene16527-v1.0-hybrid, gene32036-v1.0-hybrid, gene21648-v1.0-hybrid,
gene17863-v1.0-hybrid, gene03571-v1.0-hybrid, gene25996-v1.0-hybrid, gene26058-v1.0-hybrid, gene28516-v1.0-hybrid, gene28302-v1.0-hybrid, gene07435-v1.0-hybrid, gene09755-v1.0-hybrid, gene31199-v1.0-hybrid, gene03504-v1.0-hybrid, gene30241-v1.0-hybrid, gene16174-v1.0-hybrid, gene11755-v1.0-hybrid, gene20855-v1.0-hybrid, gene01835-v1.0-hybrid, gene21212-v1.0-hybrid, gene03480-v1.0-hybrid, gene25865-v1.0-hybrid, gene21768-v1.0-hybrid, gene10668-v1.0-hybrid, gene12052-v1.0-hybrid, gene34378-v1.0-hybrid, gene05753-v1.0-hybrid, gene20888-v1.0-hybrid, gene29443-v1.0-hybrid,
gene00726-v1.0-hybrid, gene04218-v1.0-hybrid, gene03668-v1.0-hybrid, gene08413-v1.0-hybrid, gene09436-v1.0-hybrid, gene26388-v1.0-hybrid, gene14792-v1.0-hybrid, gene05614-v1.0-hybrid, gene26752-v1.0-hybrid, gene17437-v1.0-hybrid, gene27695-v1.0-hybrid, gene28311-v1.0-hybrid, gene10744-v1.0-hybrid, gene13929-v1.0-hybrid, gene14591-v1.0-hybrid, gene27941-v1.0-hybrid, gene28657-v1.0-hybrid, gene32455-v1.0-hybrid, gene22646-v1.0-hybrid, gene30494-v1.0-hybrid, gene03123-v1.0-hybrid, gene25675-v1.0-hybrid, gene16344-v1.0-hybrid, gene14040-v1.0-hybrid, gene06425-v1.0-hybrid,
gene10703-v1.0-hybrid, gene24268-v1.0-hybrid, gene09156-v1.0-hybrid, gene07961-v1.0-hybrid, gene12019-v1.0-hybrid, gene31160-v1.0-hybrid, gene21001-v1.0-hybrid, gene06006-v1.0-hybrid, gene03763-v1.0-hybrid, gene14794-v1.0-hybrid, gene11308-v1.0-hybrid, gene26287-v1.0-hybrid, gene30052-v1.0-hybrid, gene11390-v1.0-hybrid, gene22084-v1.0-hybrid, gene11779-v1.0-hybrid, gene24146-v1.0-hybrid, gene10772-v1.0-hybrid, gene28504-v1.0-hybrid, gene05827-v1.0-hybrid, gene29480-v1.0-hybrid, gene01919-v1.0-hybrid, gene02488-v1.0-hybrid, gene27437-v1.0-hybrid, gene25622-v1.0-hybrid,
gene18129-v1.0-hybrid, gene11248-v1.0-hybrid, gene10582-v1.0-hybrid, gene10921-v1.0-hybrid, gene20966-v1.0-hybrid, gene17246-v1.0-hybrid, gene23314-v1.0-hybrid, gene12723-v1.0-hybrid, gene25805-v1.0-hybrid, gene32319-v1.0-hybrid, gene24794-v1.0-hybrid, gene28800-v1.0-hybrid, gene10336-v1.0-hybrid, gene31404-v1.0-hybrid, gene22466-v1.0-hybrid, gene17652-v1.0-hybrid, gene09848-v1.0-hybrid, gene06121-v1.0-hybrid, gene18462-v1.0-hybrid, gene23370-v1.0-hybrid, gene16923-v1.0-hybrid, gene27397-v1.0-hybrid, gene05259-v1.0-hybrid, gene23902-v1.0-hybrid, gene16162-v1.0-hybrid,
gene26920-v1.0-hybrid, gene27698-v1.0-hybrid, gene20205-v1.0-hybrid, gene12284-v1.0-hybrid, gene18755-v1.0-hybrid, gene07707-v1.0-hybrid, gene30117-v1.0-hybrid, gene32023-v1.0-hybrid, gene28857-v1.0-hybrid, gene03752-v1.0-hybrid, gene10415-v1.0-hybrid, gene10493-v1.0-hybrid, gene09056-v1.0-hybrid, gene28982-v1.0-hybrid, gene29515-v1.0-hybrid, gene11773-v1.0-hybrid, gene20419-v1.0-hybrid, gene23904-v1.0-hybrid, gene26036-v1.0-hybrid, gene30353-v1.0-hybrid, gene22729-v1.0-hybrid, gene21657-v1.0-hybrid, gene09700-v1.0-hybrid, gene22840-v1.0-hybrid, gene15907-v1.0-hybrid,
gene19451-v1.0-hybrid, gene28913-v1.0-hybrid, gene06457-v1.0-hybrid, gene22211-v1.0-hybrid, gene17189-v1.0-hybrid, gene08287-v1.0-hybrid, gene20389-v1.0-hybrid, gene28575-v1.0-hybrid, gene27032-v1.0-hybrid, gene20992-v1.0-hybrid, gene00403-v1.0-hybrid, gene11756-v1.0-hybrid, gene32492-v1.0-hybrid, gene02317-v1.0-hybrid, gene09664-v1.0-hybrid, gene24637-v1.0-hybrid, gene34473-v1.0-hybrid, gene23640-v1.0-hybrid, gene08508-v1.0-hybrid, gene28651-v1.0-hybrid, gene25388-v1.0-hybrid, gene03851-v1.0-hybrid, gene12968-v1.0-hybrid, gene32612-v1.0-hybrid, gene05224-v1.0-hybrid,
gene19912-v1.0-hybrid, gene28710-v1.0-hybrid, gene19264-v1.0-hybrid, gene29904-v1.0-hybrid, gene12763-v1.0-hybrid, gene03681-v1.0-hybrid, gene31088-v1.0-hybrid, gene26800-v1.0-hybrid, gene30504-v1.0-hybrid, gene24364-v1.0-hybrid, gene16151-v1.0-hybrid, gene12198-v1.0-hybrid, gene25612-v1.0-hybrid, gene18102-v1.0-hybrid, gene32129-v1.0-hybrid, gene20762-v1.0-hybrid, gene26535-v1.0-hybrid, gene03914-v1.0-hybrid, gene03519-v1.0-hybrid, gene31340-v1.0-hybrid, gene11536-v1.0-hybrid, gene12053-v1.0-hybrid, gene28261-v1.0-hybrid, gene26946-v1.0-hybrid, gene15619-v1.0-hybrid,
gene01552-v1.0-hybrid, gene04498-v1.0-hybrid, gene00792-v1.0-hybrid, gene22617-v1.0-hybrid, gene26991-v1.0-hybrid, gene13636-v1.0-hybrid, gene01331-v1.0-hybrid, gene15721-v1.0-hybrid, gene00775-v1.0-hybrid, gene13730-v1.0-hybrid, gene10406-v1.0-hybrid, gene07701-v1.0-hybrid, gene30183-v1.0-hybrid, gene31961-v1.0-hybrid, gene25831-v1.0-hybrid, gene17313-v1.0-hybrid, gene25198-v1.0-hybrid, gene30415-v1.0-hybrid, gene13388-v1.0-hybrid, gene06746-v1.0-hybrid, gene00677-v1.0-hybrid, gene28716-v1.0-hybrid, gene27818-v1.0-hybrid, gene21544-v1.0-hybrid, gene02413-v1.0-hybrid,
gene13002-v1.0-hybrid, gene31176-v1.0-hybrid, gene29345-v1.0-hybrid, gene17646-v1.0-hybrid, gene26509-v1.0-hybrid, gene28298-v1.0-hybrid, gene16218-v1.0-hybrid, gene18324-v1.0-hybrid, gene11913-v1.0-hybrid, gene13097-v1.0-hybrid, gene03541-v1.0-hybrid, gene13252-v1.0-hybrid, gene18325-v1.0-hybrid, gene17930-v1.0-hybrid, gene24975-v1.0-hybrid, gene11587-v1.0-hybrid, gene26343-v1.0-hybrid, gene18342-v1.0-hybrid, gene03899-v1.0-hybrid, gene15077-v1.0-hybrid, gene01828-v1.0-hybrid, gene25320-v1.0-hybrid, gene28908-v1.0-hybrid, gene14721-v1.0-hybrid, gene15115-v1.0-hybrid,
gene19509-v1.0-hybrid, gene16500-v1.0-hybrid, gene14788-v1.0-hybrid, gene04571-v1.0-hybrid, gene11930-v1.0-hybrid, gene28131-v1.0-hybrid, gene27173-v1.0-hybrid, gene25393-v1.0-hybrid, gene14490-v1.0-hybrid, gene13578-v1.0-hybrid, gene17087-v1.0-hybrid, gene01154-v1.0-hybrid, gene06578-v1.0-hybrid, gene08741-v1.0-hybrid, gene26861-v1.0-hybrid, gene14838-v1.0-hybrid, gene22521-v1.0-hybrid, gene23400-v1.0-hybrid, gene10058-v1.0-hybrid, gene28655-v1.0-hybrid, gene20413-v1.0-hybrid, gene17725-v1.0-hybrid, gene30587-v1.0-hybrid, gene26194-v1.0-hybrid, gene32224-v1.0-hybrid,
gene26773-v1.0-hybrid, gene20609-v1.0-hybrid, gene21211-v1.0-hybrid, gene15811-v1.0-hybrid, gene34366-v1.0-hybrid, gene10940-v1.0-hybrid, gene16573-v1.0-hybrid, gene14673-v1.0-hybrid, gene18388-v1.0-hybrid, gene08670-v1.0-hybrid, gene21740-v1.0-hybrid, gene15049-v1.0-hybrid, gene18157-v1.0-hybrid, gene24468-v1.0-hybrid, gene12790-v1.0-hybrid, gene00577-v1.0-hybrid, gene20692-v1.0-hybrid, gene21531-v1.0-hybrid, gene30082-v1.0-hybrid, gene14038-v1.0-hybrid, gene20592-v1.0-hybrid, gene32469-v1.0-hybrid, gene10818-v1.0-hybrid, gene35227-v1.0-hybrid, gene01984-v1.0-hybrid,
gene04842-v1.0-hybrid, gene34861-v1.0-hybrid, gene09562-v1.0-hybrid, gene04374-v1.0-hybrid, gene32384-v1.0-hybrid, gene24284-v1.0-hybrid, gene22081-v1.0-hybrid, gene34217-v1.0-hybrid, gene17504-v1.0-hybrid, gene14801-v1.0-hybrid, gene19584-v1.0-hybrid, gene02579-v1.0-hybrid, gene20850-v1.0-hybrid, gene26896-v1.0-hybrid, gene29905-v1.0-hybrid, gene30152-v1.0-hybrid, gene01236-v1.0-hybrid, gene08218-v1.0-hybrid, gene25756-v1.0-hybrid, gene21305-v1.0-hybrid, gene17078-v1.0-hybrid, gene09098-v1.0-hybrid, gene11631-v1.0-hybrid, gene09295-v1.0-hybrid, gene32547-v1.0-hybrid,
gene05302-v1.0-hybrid, gene02035-v1.0-hybrid, gene10288-v1.0-hybrid, gene27317-v1.0-hybrid, gene17430-v1.0-hybrid, gene12705-v1.0-hybrid, gene12591-v1.0-hybrid, gene31703-v1.0-hybrid, gene20790-v1.0-hybrid, gene08412-v1.0-hybrid, gene02173-v1.0-hybrid, gene23993-v1.0-hybrid, gene09535-v1.0-hybrid, gene15130-v1.0-hybrid, gene12776-v1.0-hybrid, gene30894-v1.0-hybrid, gene22445-v1.0-hybrid, gene16807-v1.0-hybrid, gene05401-v1.0-hybrid, gene02662-v1.0-hybrid, gene14718-v1.0-hybrid, gene08211-v1.0-hybrid, gene12272-v1.0-hybrid, gene27901-v1.0-hybrid, gene34809-v1.0-hybrid,
gene25654-v1.0-hybrid, gene16506-v1.0-hybrid, gene18290-v1.0-hybrid, gene30453-v1.0-hybrid, gene20849-v1.0-hybrid, gene01908-v1.0-hybrid, gene07566-v1.0-hybrid, gene32126-v1.0-hybrid, gene17347-v1.0-hybrid, gene06633-v1.0-hybrid, gene14387-v1.0-hybrid, gene21074-v1.0-hybrid, gene34434-v1.0-hybrid, gene24749-v1.0-hybrid, gene26829-v1.0-hybrid, gene00740-v1.0-hybrid, gene17196-v1.0-hybrid, gene15771-v1.0-hybrid, gene16817-v1.0-hybrid, gene20556-v1.0-hybrid, gene03913-v1.0-hybrid, gene20610-v1.0-hybrid, gene09369-v1.0-hybrid, gene07928-v1.0-hybrid, gene20371-v1.0-hybrid,
gene34122-v1.0-hybrid, gene06721-v1.0-hybrid, gene16488-v1.0-hybrid, gene02218-v1.0-hybrid, gene21703-v1.0-hybrid, gene25571-v1.0-hybrid, gene04555-v1.0-hybrid, gene26594-v1.0-hybrid, gene12762-v1.0-hybrid, gene22243-v1.0-hybrid, gene11769-v1.0-hybrid, gene32652-v1.0-hybrid, gene06792-v1.0-hybrid, gene08473-v1.0-hybrid, gene25063-v1.0-hybrid, gene02118-v1.0-hybrid, gene27044-v1.0-hybrid, gene28500-v1.0-hybrid, gene34239-v1.0-hybrid, gene15559-v1.0-hybrid, gene11469-v1.0-hybrid, gene24452-v1.0-hybrid, gene25274-v1.0-hybrid, gene30483-v1.0-hybrid, gene12009-v1.0-hybrid,
gene14126-v1.0-hybrid, gene35156-v1.0-hybrid, gene01280-v1.0-hybrid, gene01234-v1.0-hybrid, gene17011-v1.0-hybrid, gene11603-v1.0-hybrid, gene12829-v1.0-hybrid, gene24222-v1.0-hybrid, gene21214-v1.0-hybrid, gene32685-v1.0-hybrid, gene16696-v1.0-hybrid, gene32555-v1.0-hybrid, gene14762-v1.0-hybrid, gene14102-v1.0-hybrid, gene25633-v1.0-hybrid, gene19585-v1.0-hybrid, gene30747-v1.0-hybrid, gene23102-v1.0-hybrid, gene03836-v1.0-hybrid, gene29997-v1.0-hybrid, gene07724-v1.0-hybrid, gene03590-v1.0-hybrid, gene14879-v1.0-hybrid, gene13921-v1.0-hybrid, gene32654-v1.0-hybrid,
gene28091-v1.0-hybrid, gene11032-v1.0-hybrid, gene03868-v1.0-hybrid, gene32022-v1.0-hybrid, gene01201-v1.0-hybrid, gene10062-v1.0-hybrid, gene11400-v1.0-hybrid, gene09495-v1.0-hybrid, gene25165-v1.0-hybrid, gene24889-v1.0-hybrid, gene25055-v1.0-hybrid, gene24823-v1.0-hybrid, gene30807-v1.0-hybrid, gene20705-v1.0-hybrid, gene14974-v1.0-hybrid, gene22990-v1.0-hybrid, gene34564-v1.0-hybrid, gene07679-v1.0-hybrid, gene10664-v1.0-hybrid, gene10166-v1.0-hybrid, gene04857-v1.0-hybrid, gene12669-v1.0-hybrid, gene12741-v1.0-hybrid, gene00903-v1.0-hybrid, gene29187-v1.0-hybrid,
gene21282-v1.0-hybrid, gene21239-v1.0-hybrid, gene21490-v1.0-hybrid, gene23035-v1.0-hybrid, gene08502-v1.0-hybrid, gene01451-v1.0-hybrid, gene23846-v1.0-hybrid, gene19914-v1.0-hybrid, gene23348-v1.0-hybrid, gene31738-v1.0-hybrid, gene14728-v1.0-hybrid, gene30733-v1.0-hybrid, gene21656-v1.0-hybrid, gene05510-v1.0-hybrid, gene14379-v1.0-hybrid, gene20600-v1.0-hybrid, gene23703-v1.0-hybrid, gene10359-v1.0-hybrid, gene31760-v1.0-hybrid, gene25067-v1.0-hybrid, gene13260-v1.0-hybrid, gene01558-v1.0-hybrid, gene13318-v1.0-hybrid, gene30423-v1.0-hybrid, gene29474-v1.0-hybrid,
gene21386-v1.0-hybrid, gene28165-v1.0-hybrid, gene00214-v1.0-hybrid, gene03577-v1.0-hybrid, gene01057-v1.0-hybrid, gene05198-v1.0-hybrid, gene24535-v1.0-hybrid, gene08423-v1.0-hybrid, gene24010-v1.0-hybrid, gene30365-v1.0-hybrid, gene09493-v1.0-hybrid, gene03898-v1.0-hybrid, gene00373-v1.0-hybrid, gene32080-v1.0-hybrid, gene16990-v1.0-hybrid, gene08817-v1.0-hybrid, gene07829-v1.0-hybrid

Regulon: gene09137-v1.0-hybrid targets
